Regulon: LOC103338924 targets
Species: Prunus mume
Database: PlantRegMap
Method: promoter motif matches that lie in conserved elements or pass the FunTFBS conservation filter

Targets with a functional binding site (FunTFBS) (12):
LOC103320195, LOC103320669, LOC103323486, LOC103324026, LOC103324177, LOC103324892, LOC103325001, LOC103325445, LOC103325446, LOC103329734, LOC103336748, LOC103339084

Targets with a motif in a conserved element (124):
LOC103323937, LOC103321855, LOC103340901, LOC103329968, LOC103335502, LOC103334225, LOC103342531, LOC103329619, LOC103318585, LOC103337008, LOC103323414, LOC103319730, LOC103336721, LOC103325850, LOC103333386, LOC103339141, LOC103338477, LOC103332895, LOC103339159, TRNAT-AGU, LOC107881485, LOC103325726, LOC103325840, LOC103326954, LOC103323103,
LOC103334790, LOC103320916, LOC103318568, LOC103330474, LOC107880762, LOC103318692, LOC103322258, LOC103324566, LOC107881580, LOC103321757, LOC103337619, LOC103320136, LOC103339833, LOC103329770, LOC103326066, LOC103341049, LOC103321565, LOC103321723, LOC103330120, LOC103338139, LOC103336984, LOC103343233, LOC103344699, LOC103326439, LOC103322863,
LOC103325345, LOC103327741, LOC103339210, LOC103342268, LOC103338421, LOC103321572, LOC107880548, LOC103339287, LOC103339528, LOC103329484, LOC103337059, LOC103329221, LOC103334586, LOC103319168, LOC103337163, LOC103329825, LOC103331624, LOC103340181, LOC103321189, LOC103339989, LOC103335540, LOC103329771, LOC103326624, LOC103324343, LOC103334168,
LOC103335181, LOC103331263, LOC103325097, LOC103339504, LOC103319704, LOC103335177, LOC107880342, LOC103340057, LOC103329222, LOC107880802, LOC103321905, LOC103339549, LOC103338617, LOC103338951, LOC103327495, LOC103339245, LOC103339112, LOC103323795, LOC103339597, LOC103329306, LOC103325385, LOC103339759, LOC103320980, LOC103340443, LOC107880148,
LOC103339601, LOC103323408, LOC103334587, LOC103332664, LOC103320988, LOC103335237, LOC103332458, LOC103324693, LOC103325740, LOC103322191, LOC103322031, LOC103337229, LOC103343589, LOC103332474, LOC103333885, LOC103341736, LOC103332838, LOC103337137, LOC103335339, TRNAF-GAA, LOC103321238, LOC103329427, LOC103332336, LOC103324645
